Clusters of the STRING functional association network
Organism: Sus scrofa

Kinesin complex, and Protein kinase CK2 complex: KIF5A, KIF6, KLC4, KLC1, KIF17, F1SBY7_PIG, ACTL7B, KIF5B, KIF18A, TTLL6, KIF2B, KIF1C, KIF19, KIF16B, KIF2A, CLSTN1, KIF27, KIF5C, CSNK2B, KIF6-2, CSNK2A2, KIFC2, KIF3B, ZCWPW2, KIFAP3, KIF3C, KANK1, KIF21B, LOC110259833, CSNK2A1, KIF1A, KIF26A, RPAIN, KLC3, KIF3A, KIF21A, KLC2
Kinesin complex, and Protein kinase CK2 complex: KIF5A, KLC4, KLC1, KIF17, F1SBY7_PIG, KIF5B, KIF18A, KIF2B, KIF1C, KIF16B, KIF2A, CLSTN1, KIF27, KIF5C, CSNK2B, CSNK2A2, KIFC2, KIF3B, ZCWPW2, KIFAP3, KIF3C, KANK1, KIF21B, LOC110259833, CSNK2A1, KIF1A, KIF26A, KLC3, KIF3A, KIF21A, KLC2
Kinesin motor domain: KIF17, F1SBY7_PIG, KIF18A, KIF2B, KIF1C, KIF16B, KIF2A, KIF27, KIFC2, KIF3B, ZCWPW2, KIFAP3, KIF3C, KANK1, KIF21B, LOC110259833, KIF1A, KIF26A, KIF3A, KIF21A
Kinesin-like protein, and Kinesin-associated: KIF17, KIF18A, KIF2B, KIF1C, KIF2A, KIF27, KIFC2, KIF3B, KIFAP3, KIF3C, LOC110259833, KIF1A, KIF26A, KIF3A
Kinesin-like protein: KIF17, KIF18A, KIF2B, KIF2A, KIFC2
Mixed, incl. Kinesin II complex, and Kinesin protein 1B: KIF27, KIF3B, KIFAP3, KIF3C, KIF1A, KIF3A
RHO GTPases activate KTN1, and Protein kinase CK2 complex: KIF5A, KLC4, KLC1, KIF5B, CLSTN1, KIF5C, CSNK2B, CSNK2A2, CSNK2A1, KLC3, KLC2
Kinesin light chain repeat, and Anterograde dendritic transport of neurotransmitter receptor complex: KIF5A, KLC4, KLC1, KIF5B, KIF5C
tRNA aminoacylation for mitochondrial protein translation, and Tryptophan-tRNA ligase: WARS1, SARS2, GARS1, YARS2, SARS1, WARS2
Mixed, incl. CCZ1/INTU, second Longin domain, and Sigma-54 interaction domain, ATP-binding site 1: FUZ, CPLANE2, REM2, INTU, KIF9
CLASP N-terminal domain, and Regulation of microtubule plus-end binding: CLIP1, MAPRE1, CLASP1, CLASP2, CKAP5, NUDC, MAPRE3, SLAIN2
Intraciliary transport particle, and BBSome: IFT27, BBS10, TULP3, IFT43, IFT74, IFT140, BBS7, IFT122, IFT57, TTC21B, IFT80, ARL6, IFT20, WDR19, IFT172, BBS2, BBS9, BBS1, IFT88, TRIP11, CLUAP1, KLHL41, WDR35, TTC26, IFT52, TTC8, IFT22, IFT81, IFT46, BBS4, TRAF3IP1, BBS12, HSPB11
Intraciliary transport particle: IFT27, TULP3, IFT43, IFT74, IFT140, IFT122, IFT57, TTC21B, IFT80, WDR19, IFT172, IFT88, CLUAP1, WDR35, TTC26, IFT52, IFT22, IFT81, IFT46, TRAF3IP1, HSPB11
Intraciliary transport particle B: IFT27, IFT74, IFT57, IFT80, IFT172, IFT88, TTC26, IFT52, IFT81, IFT46
Intraciliary transport particle B: IFT57, IFT80, IFT172, IFT88, IFT52
Intraciliary transport particle A: IFT43, IFT140, IFT122, TTC21B, WDR19, WDR35
BBSome, and BBSome binding: BBS10, BBS7, ARL6, BBS2, BBS9, BBS1, KLHL41, TTC8, BBS4, BBS12
BBSome: BBS7, BBS2, BBS9, BBS1, BBS4
Mixed, incl. MKS complex, and ARL13B-mediated ciliary trafficking of INPP5E: CEP290, RPGRIP1, TMEM231, B9D2, CC2D2A, MKS1, UNC119, NPHP4, RPGR, TMEM107, NPHP1, RPGRIP1L, RAB23, TCTN2, PDE6D, TCTN1, TMEM67, TMEM216, TMEM237, NPHP3, B9D1, AHI1, IQCB1, C2CD6, ARL13B, INPP5E, CC2D2B, ARL3
Mixed, incl. MKS complex, and RPGRIP1 family: CEP290, RPGRIP1, TMEM231, B9D2, CC2D2A, MKS1, NPHP4, RPGR, TMEM107, NPHP1, RPGRIP1L, TCTN2, TCTN1, TMEM67, TMEM216, NPHP3, B9D1, AHI1, IQCB1
MKS complex, and Tectonic: TMEM231, B9D2, CC2D2A, MKS1, TMEM107, TCTN2, TCTN1, TMEM67, TMEM216, NPHP3, B9D1, AHI1
MKS complex: B9D2, CC2D2A, TCTN1, TMEM67, TMEM216, B9D1
RPGRIP1 family, and Positive regulation of bicellular tight junction assembly: RPGRIP1, NPHP4, RPGR, NPHP1, RPGRIP1L
ARL13B-mediated ciliary trafficking of INPP5E, and GMP-PDE, delta subunit: UNC119, RAB23, PDE6D, ARL13B, INPP5E, ARL3
Hedgehog signaling pathway: DHH, KIF7, GPR161, SUFU, GLI2, IHH, SHH, SMO, GLI3, EVC2, SPOP, CDON, PTCH1, PTCH2, SPOPL, EVC, HHIP, GLI1, BOC
Hedgehog signaling pathway: KIF7, GPR161, SUFU, GLI2, SMO, GLI3, EVC2, SPOP, SPOPL, EVC, GLI1
C2H2-type zinc-finger protein GLI-like, and Smoothened signaling pathway involved in ventral spinal cord patterning: SUFU, GLI2, SPOP, SPOPL, GLI1
Patched binding: IHH, SHH, CDON, PTCH1, BOC
glutamyl-tRNA(Gln) amidotransferase complex, and Asparagine-tRNA ligase: NARS1, GATC, QRSL1, NARS2, GATB
Polycystin complex, and Glucosidase II complex: PKHD1, PKD2, PRKCSH, GANAB, PKD1
Centriole, and Cep85/Cep85L: POC1B, WDR62, CEP192, CCDC68, CCDC6, CEP128, CETN1, CEP89, CEP83, CEP19, CENPJ, OPTN, SPICE1, CEP85, FAM83C, CCDC120, MCPH1, SASS6, CEP131, TTBK2, STIL, FBF1, CEP135, RABL2B, FGFR1OP, CEP170, CEP63, KIAA0556, NIN, CCP110, CEP120, CEP97, CEP164, RTTN, PCM1, PLK4, SCLT1, CEP104, PCNT, CEP350, TUBE1, TCP10L2, POC5, OFD1, CDK5RAP2, CEP57
Mixed, incl. Centriole replication, and Interkinetic nuclear migration: POC1B, WDR62, CEP192, CETN1, CENPJ, OPTN, SPICE1, CEP85, MCPH1, SASS6, CEP131, STIL, CEP135, CEP63, KIAA0556, CCP110, CEP120, CEP97, RTTN, PCM1, PLK4, CEP104, PCNT, TUBE1, TCP10L2, POC5, OFD1, CDK5RAP2, CEP57
Mixed, incl. Centriole replication, and Interkinetic nuclear migration: POC1B, WDR62, CEP192, CETN1, CENPJ, OPTN, SPICE1, CEP85, MCPH1, SASS6, CEP131, STIL, CEP135, CEP63, CEP120, RTTN, PCM1, PLK4, PCNT, TUBE1, POC5, OFD1, CEP57
Centriole replication, and Positive regulation of centriole replication: POC1B, WDR62, CEP192, CETN1, CENPJ, SPICE1, CEP85, MCPH1, SASS6, STIL, CEP135, CEP63, CEP120, RTTN, PLK4, TUBE1, POC5, CEP57
Centriole replication, and C2 domain: POC1B, CEP192, CETN1, SPICE1, SASS6, CEP135, CEP63, CEP120, PLK4, TUBE1, POC5, CEP57
Procentriole replication complex, and Centriole replication: POC1B, CEP192, CETN1, SASS6, CEP135, PLK4, POC5
Intraciliary transport involved in cilium assembly, and NF-kappa-B essential modulator NEMO: OPTN, CEP131, PCM1, PCNT, OFD1
Mixed, incl. Ciliary transition fiber, and Centriolar subdistal appendage: CCDC68, CCDC6, CEP128, CEP89, CEP83, CEP19, FAM83C, CCDC120, TTBK2, FBF1, RABL2B, FGFR1OP, CEP170, NIN, CEP164, SCLT1, CEP350
Ciliary transition fiber, and Centriolar subdistal appendage: CCDC68, CCDC6, CEP128, CEP89, CEP83, CCDC120, FBF1, CEP170, NIN, CEP164, SCLT1
Centriolar subdistal appendage: CCDC68, CEP128, CCDC120, CEP170, NIN
